Lysine biosynthesis - Shigella sonnei Ss046
KEGG pathway ssn00300
Organism: Shigella sonnei Ss046 (Prokaryotes > Bacteria > Enterobacteria > Shigella)
Projected from a reference pathway through KEGG orthologs, so not all of it need apply to this organism.
Class: Metabolism > Amino acid metabolism

Lysine biosynthesis, succinyl-DAP pathway, aspartate => lysine (module M00016, complete in this genome)
(1) L-Aspartate => 4-Phospho-L-aspartate. ATP + L-Aspartate <=> ADP + 4-Phospho-L-aspartate (R00480, EC 2.7.2.4). Catalysed by aspartate kinase: lysC (SSON_4202); bifunctional aspartokinase / homoserine dehydrogenase 1: thrA (SSON_0002); bifunctional aspartokinase / homoserine dehydrogenase 2: metL (SSON_4114).
(2) 4-Phospho-L-aspartate => L-Aspartate 4-semialdehyde. L-Aspartate 4-semialdehyde + Orthophosphate + NADP+ <=> 4-Phospho-L-aspartate + NADPH + H+ (R02291, EC 1.2.1.11). Catalysed by aspartate-semialdehyde dehydrogenase: asd (SSON_3673).
(3) L-Aspartate 4-semialdehyde => (2S,4S)-4-Hydroxy-2,3,4,5-tetrahydrodipicolinate. L-Aspartate 4-semialdehyde + Pyruvate <=> (2S,4S)-4-Hydroxy-2,3,4,5-tetrahydrodipicolinate + H2O (R10147, EC 4.3.3.7). Catalysed by 4-hydroxy-tetrahydrodipicolinate synthase: dapA (SSON_2559).
(4) (2S,4S)-4-Hydroxy-2,3,4,5-tetrahydrodipicolinate => 2,3,4,5-Tetrahydrodipicolinate. 2,3,4,5-Tetrahydrodipicolinate + NAD+ + H2O <=> (2S,4S)-4-Hydroxy-2,3,4,5-tetrahydrodipicolinate + NADH + H+ (R04198, EC 1.17.1.8). Catalysed by 4-hydroxy-tetrahydrodipicolinate reductase: dapB (SSON_0036). Alternatively: 2,3,4,5-Tetrahydrodipicolinate + NADP+ + H2O <=> (2S,4S)-4-Hydroxy-2,3,4,5-tetrahydrodipicolinate + NADPH + H+ (R04199, EC 1.17.1.8). Catalysed by 4-hydroxy-tetrahydrodipicolinate reductase: dapB.
(5) 2,3,4,5-Tetrahydrodipicolinate => N-Succinyl-2-L-amino-6-oxoheptanedioate. Succinyl-CoA + 2,3,4,5-Tetrahydrodipicolinate + H2O <=> CoA + N-Succinyl-2-L-amino-6-oxoheptanedioate (R04365, EC 2.3.1.117). Catalysed by 2,3,4,5-tetrahydropyridine-2,6-dicarboxylate N-succinyltransferase: dapD (SSON_0178).
(6) N-Succinyl-2-L-amino-6-oxoheptanedioate <=> N-Succinyl-LL-2,6-diaminoheptanedioate. N-Succinyl-LL-2,6-diaminoheptanedioate + 2-Oxoglutarate <=> N-Succinyl-2-L-amino-6-oxoheptanedioate + L-Glutamate (R04475, EC 2.6.1.17). Catalysed by acetylornithine/N-succinyldiaminopimelate aminotransferase: argD (SSON_3490).
(7) N-Succinyl-LL-2,6-diaminoheptanedioate => LL-2,6-Diaminoheptanedioate. N-Succinyl-LL-2,6-diaminoheptanedioate + H2O <=> Succinate + LL-2,6-Diaminoheptanedioate (R02734, EC 3.5.1.18). Catalysed by succinyl-diaminopimelate desuccinylase: dapE (SSON_2552).
(8) LL-2,6-Diaminoheptanedioate <=> meso-2,6-Diaminoheptanedioate (R02735, EC 5.1.1.7). Catalysed by diaminopimelate epimerase: dapF (SSON_3982).
(9) meso-2,6-Diaminoheptanedioate => L-Lysine. meso-2,6-Diaminoheptanedioate <=> L-Lysine + CO2 (R00451, EC 4.1.1.20). Catalysed by diaminopimelate decarboxylase: lysA (SSON_2998).

Further reactions
  meso-2,6-Diaminoheptanedioate => UDP-N-acetylmuramoyl-L-alanyl-gamma-D-glutamyl-meso-2,6-diaminopimelate. ATP + UDP-N-acetylmuramoyl-L-alanyl-D-glutamate + meso-2,6-Diaminoheptanedioate <=> ADP + Orthophosphate + UDP-N-acetylmuramoyl-L-alanyl-gamma-D-glutamyl-meso-2,6-diaminopimelate (R02788, EC 6.3.2.13). Catalysed by UDP-N-acetylmuramoyl-L-alanyl-D-glutamate--2,6-diaminopimelate ligase: murE (SSON_0093).
  UDP-N-acetylmuramoyl-L-alanyl-gamma-D-glutamyl-meso-2,6-diaminopimelate => UDP-N-acetylmuramoyl-L-alanyl-D-glutamyl-6-carboxy-L-lysyl-D-alanyl-D-alanine. ATP + UDP-N-acetylmuramoyl-L-alanyl-gamma-D-glutamyl-meso-2,6-diaminopimelate + D-Alanyl-D-alanine <=> ADP + Orthophosphate + UDP-N-acetylmuramoyl-L-alanyl-D-glutamyl-6-carboxy-L-lysyl-D-alanyl-D-alanine (R04617, EC 6.3.2.10). Catalysed by UDP-N-acetylmuramoyl-tripeptide--D-alanyl-D-alanine ligase: murF (SSON_0094).
  L-Homoserine <=> L-Aspartate 4-semialdehyde. L-Homoserine + NAD+ <=> L-Aspartate 4-semialdehyde + NADH + H+ (R01773, EC 1.1.1.3). Catalysed by bifunctional aspartokinase / homoserine dehydrogenase 1: thrA; bifunctional aspartokinase / homoserine dehydrogenase 2: metL.
  L-Homoserine <=> L-Aspartate 4-semialdehyde. L-Homoserine + NADP+ <=> L-Aspartate 4-semialdehyde + NADPH + H+ (R01775, EC 1.1.1.3). Catalysed by bifunctional aspartokinase / homoserine dehydrogenase 1: thrA; bifunctional aspartokinase / homoserine dehydrogenase 2: metL.

Compounds on the reference map, across all species
Acetyl-CoA; 2-Oxoglutarate; L-Lysine; L-Aspartate; L-Homoserine; 2-Oxoadipate; L-Aspartate 4-semialdehyde; N6-(L-1,3-Dicarboxypropyl)-L-lysine; LL-2,6-Diaminoheptanedioate; meso-2,6-Diaminoheptanedioate; L-2-Aminoadipate; (R)-2-Hydroxybutane-1,2,4-tricarboxylate; 4-Phospho-L-aspartate; L-2-Amino-6-oxoheptanedioate; 2,3,4,5-Tetrahydrodipicolinate; (Z)-But-1-ene-1,2,4-tricarboxylate; L-2-Aminoadipate 6-semialdehyde; N6-Acetyl-LL-2,6-diaminoheptanedioate; N-Succinyl-LL-2,6-diaminoheptanedioate; N-Succinyl-2-L-amino-6-oxoheptanedioate; UDP-N-acetylmuramoyl-L-alanyl-gamma-D-glutamyl-meso-2,6-diaminopimelate; UDP-N-acetylmuramoyl-L-alanyl-D-glutamyl-6-carboxy-L-lysyl-D-alanyl-D-alanine; alpha-Aminoadipoyl-S-acyl enzyme; N-Acetyl-L-2-amino-6-oxopimelate; L-2-Aminoadipate adenylate; Homoisocitrate; L-Pyrrolysine; LysW-gamma-L-alpha-aminoadipate; LysW-gamma-L-alpha-aminoadipyl 6-phosphate; LysW-gamma-L-alpha-aminoadipate 6-semialdehyde; LysW-gamma-L-lysine; (2S,4S)-4-Hydroxy-2,3,4,5-tetrahydrodipicolinate; (2R,3R)-3-Methylornithine; (2R,3R)-3-Methylornithinyl-N6-lysine; (2R,3R)-3-Methylglutamyl-5-semialdehyde-N6-lysine

Modules complete in this genome
  Lysine biosynthesis, succinyl-DAP pathway, aspartate => lysine (M00016)

Related pathways
  Glycolysis / Gluconeogenesis; Citrate cycle (TCA cycle); Alanine, aspartate and glutamate metabolism; Glycine, serine and threonine metabolism; Lysine degradation; Peptidoglycan biosynthesis; Pyruvate metabolism
